# Migut.K01126 targets (part 2 of 2)

Organism: Mimulus guttatus
Source: PlantRegMap
Method: promoter scan with the factor's binding motif, no further support

Genes with the motif in their promoter, continued:
Migut.C00648, Migut.H00567, Migut.L00180, Migut.K00035, Migut.M01071, Migut.H00306, Migut.H00080, Migut.N00551, Migut.H00814, Migut.D00613, Migut.C00579, Migut.E00964, Migut.N00877, Migut.B01452, Migut.K01245, Migut.I00300, Migut.C00729, Migut.H02403, Migut.J00756, Migut.F00715, Migut.L00407, Migut.H00544, Migut.F01278, Migut.F00284, Migut.H02402,
Migut.L01774, Migut.F00428, Migut.K00209, Migut.D01908, Migut.E01415, Migut.D01897, Migut.N00284, Migut.M00496, Migut.M00005, Migut.N01741, Migut.I00949, Migut.L01444, Migut.G00450, Migut.D01064, Migut.A00696, Migut.D01549, Migut.O00732, Migut.N01786, Migut.N01713, Migut.N01032, Migut.D00306, Migut.G00050, Migut.D01926, Migut.H02117, Migut.H01101,
Migut.N00167, Migut.A00937, Migut.D01221, Migut.G00790, Migut.C00244, Migut.M01681, Migut.A00849, Migut.O00399, Migut.N00602, Migut.J00180, Migut.A00615, Migut.D01890, Migut.F00413, Migut.H00082, Migut.C00523, Migut.G01025, Migut.B01496, Migut.E01061, Migut.I00951, Migut.H00163, Migut.N01470, Migut.I01165, Migut.F01801, Migut.G00519, Migut.F01151,
Migut.M00734, Migut.B00449, Migut.E01297, Migut.D00005, Migut.L00078, Migut.D00576, Migut.L01402, Migut.M00544, Migut.D00310, Migut.M00721, Migut.B01289, Migut.M00756, Migut.D00599, Migut.O00748, Migut.D00787, Migut.H02070, Migut.H00391, Migut.A00996, Migut.J01528, Migut.L01059, Migut.A01225, Migut.K01510, Migut.N01929, Migut.H02246, Migut.C01025,
Migut.I00308, Migut.O00414, Migut.F00860, Migut.D02121, Migut.N02762, Migut.E00589, Migut.E00627, Migut.N00699, Migut.J01733, Migut.B00996, Migut.B01695, Migut.J01456, Migut.A00584, Migut.D02385, Migut.O00721, Migut.J01271, Migut.N01184, Migut.B00641, Migut.M01528, Migut.C00247, Migut.N02895, Migut.H01048, Migut.C00306, Migut.N00462, Migut.J00405,
Migut.D00733, Migut.H01381, Migut.D00657, Migut.F01840, Migut.N00359, Migut.D01737, Migut.O00844, Migut.N00689, Migut.N02303, Migut.L00089, Migut.F00377, Migut.J00212, Migut.H02491, Migut.N02723, Migut.C00515, Migut.G00812, Migut.B00208, Migut.K00238, Migut.O00344, Migut.N01737, Migut.N00833, Migut.D02118, Migut.J00561, Migut.L01802, Migut.L01755,
Migut.N01855, Migut.F01847, Migut.D00706, Migut.K00929, Migut.N02349, Migut.I00296, Migut.B00857, Migut.H01894, Migut.D00597, Migut.N00783, Migut.C00946, Migut.F01056, Migut.C01316, Migut.N00925, Migut.D02001, Migut.M01688, Migut.M00395, Migut.N02893, Migut.B00946, Migut.M00097, Migut.H01360, Migut.I00662, Migut.I00088, Migut.M00975, Migut.M00621,
Migut.H02134, Migut.O00510, Migut.J01522, Migut.F01152, Migut.M00676, Migut.I00181, Migut.H01756, Migut.L01415, Migut.H01161, Migut.H01240, Migut.A01182, Migut.O00376, Migut.M01393, Migut.N00263, Migut.E01504, Migut.F02056, Migut.C00329, Migut.I00385, Migut.C00208, Migut.M00925, Migut.N00500, Migut.N03038, Migut.B00940, Migut.C00635, Migut.N02335,
Migut.H02534, Migut.L00084, Migut.M00577, Migut.N00632, Migut.B01819, Migut.H01194, Migut.A00339, Migut.B01778, Migut.N01320, Migut.F02064, Migut.F00938, Migut.O00631, Migut.D01305, Migut.J01295, Migut.B00938, Migut.F00791, Migut.N02017, Migut.K00996, Migut.G00138, Migut.N02108, Migut.D01322, Migut.H02442, Migut.N00724, Migut.B00980, Migut.L00806,
Migut.N02369, Migut.B01890, Migut.I00448, Migut.D02547, Migut.H01484, Migut.D00630, Migut.C00258, Migut.O00744, Migut.O00008, Migut.A00586, Migut.J00822, Migut.N01068, Migut.N00122, Migut.H00602, Migut.D01028, Migut.D01684, Migut.D00896, Migut.E01495, Migut.N00744, Migut.B01623, Migut.A00274, Migut.K01422, Migut.E01155, Migut.H01174, Migut.F00727,
Migut.C00122, Migut.E01157, Migut.B00114, Migut.G01295, Migut.D00608, Migut.A00780, Migut.N01393, Migut.A01236, Migut.F02101, Migut.I00746, Migut.N01537, Migut.N00708, Migut.G00009, Migut.K00574, Migut.L00504, Migut.K00070, Migut.J01252, Migut.O00654, Migut.M00942, Migut.N02973, Migut.B00108, Migut.D01294, Migut.J00752, Migut.A00878, Migut.K01508,
Migut.J01811, Migut.C01362, Migut.J01793, Migut.B00063, Migut.E00412, Migut.B00898, Migut.N01118, Migut.F01440, Migut.F00755, Migut.L00622, Migut.A00677, Migut.O00699, Migut.M00946, Migut.M00765, Migut.L01259, Migut.D02489, Migut.G01302, Migut.J00275, Migut.N00013, Migut.E01599, Migut.A01141, Migut.N01876, Migut.E01647, Migut.N01323, Migut.L00745,
Migut.F00839, Migut.L00983, Migut.M01455, Migut.F00004, Migut.G01300, Migut.C01246, Migut.O00248, Migut.E00731, Migut.I00782, Migut.C00317, Migut.D01770, Migut.I00681, Migut.J00286, Migut.F00568, Migut.M00467, Migut.B01092, Migut.J00966, Migut.O00804, Migut.N02757, Migut.M01619, Migut.D01773, Migut.D02539, Migut.L01869, Migut.C00143, Migut.F01071,
Migut.O00676, Migut.F01496, Migut.M00626, Migut.O00805, Migut.L00871, Migut.H01043, Migut.E01283, Migut.N02820, Migut.I00865, Migut.J00986, Migut.A01219, Migut.E00243, Migut.D01261, Migut.N01658, Migut.N02215, Migut.M00892, Migut.N00660, Migut.A01223, Migut.A00341, Migut.H00115, Migut.H00304, Migut.A00841, Migut.F01001, Migut.J00949, Migut.N00247,
Migut.I00216, Migut.A01127, Migut.K00448, Migut.H01597, Migut.L00074, Migut.M00787, Migut.I01208, Migut.N00188, Migut.D01823, Migut.D00429, Migut.B00482, Migut.H00320, Migut.D01263, Migut.E00640, Migut.N00123, Migut.G00561, Migut.I00502, Migut.N00470, Migut.K00443, Migut.A00529, Migut.K01271, Migut.J01536, Migut.L01994, Migut.J01321, Migut.N02069,
Migut.M00681, Migut.D00350, Migut.K01178, Migut.O00636, Migut.M00714, Migut.N00598, Migut.A00336, Migut.H00779, Migut.C00130, Migut.H01565, Migut.H00229, Migut.M00551, Migut.A01189, Migut.E00513, Migut.J01830, Migut.H00312, Migut.G00479, Migut.B00964, Migut.D01648, Migut.B01771, Migut.N02660, Migut.D00313, Migut.E01021, Migut.B00100, Migut.F00841,
Migut.N02206, Migut.H00789, Migut.D00037, Migut.A00658, Migut.C01227, Migut.D00465, Migut.H02068, Migut.L00514, Migut.M01518, Migut.C00097, Migut.C00119, Migut.N02844, Migut.I00462, Migut.A01090, Migut.F00638, Migut.L00817, Migut.L00841, Migut.A00775, Migut.L00756, Migut.B00415, Migut.N01840, Migut.H02262, Migut.L00353, Migut.L00007, Migut.N02052,
Migut.H01631, Migut.H00661, Migut.H00598, Migut.I00134, Migut.L00463, Migut.B01845, Migut.A00553, Migut.N00618, Migut.B00296, Migut.H00382, Migut.H01945, Migut.L00970, Migut.B01624, Migut.N01668, Migut.B01698, Migut.A00180, Migut.J00971, Migut.B00780, Migut.L01828, Migut.I00675, Migut.K00342, Migut.N01351, Migut.B01923, Migut.O00106, Migut.L00083,
Migut.L01491, Migut.D01657, Migut.I00695, Migut.M00333, Migut.K00859, Migut.D02173, Migut.G00876, Migut.L01407, Migut.N02373, Migut.G01286, Migut.K01474, Migut.O00770, Migut.M00054, Migut.K00358, Migut.K01101, Migut.L01175, Migut.H01654, Migut.F01808, Migut.F00774, Migut.J00909, Migut.D00871, Migut.F01162, Migut.L01008, Migut.I00302, Migut.M01652,
Migut.B00879, Migut.B01582, Migut.E00808, Migut.E00934, Migut.M00854, Migut.J00492, Migut.E00511, Migut.G00159, Migut.H02373, Migut.C00304, Migut.H02413, Migut.J01080, Migut.F00905, Migut.J00588, Migut.G00728, Migut.L01257, Migut.K00190, Migut.N03364, Migut.C00229, Migut.O00540, Migut.E01737, Migut.A00443, Migut.F01555, Migut.N00002, Migut.N00197,
Migut.H00373, Migut.F00412, Migut.E01091, Migut.J01554, Migut.B01278, Migut.G00240, Migut.J00926, Migut.J01808, Migut.K00906, Migut.N01469, Migut.K00082, Migut.J01459, Migut.H00591, Migut.J01141, Migut.F01871, Migut.J00954, Migut.J00760, Migut.K00948, Migut.D00974, Migut.F01110, Migut.G00481, Migut.K01430, Migut.F01421, Migut.B00586, Migut.H02357,
Migut.J01488, Migut.A01193, Migut.L01005, Migut.H02336, Migut.H01567, Migut.F00984, Migut.C01154, Migut.K00245, Migut.I00495, Migut.H01955, Migut.N00155, Migut.K01196, Migut.C00260, Migut.C00427, Migut.J00717, Migut.E00506, Migut.G01078, Migut.D02055, Migut.H01861, Migut.M01823, Migut.H00715, Migut.J01649, Migut.H00669, Migut.E00038, Migut.C01152,
Migut.L00550, Migut.J00414, Migut.N00509, Migut.F01148, Migut.N03216, Migut.K00098, Migut.A01239, Migut.N01633, Migut.F00814, Migut.N01555, Migut.L01417, Migut.D01562, Migut.D00073, Migut.M02031, Migut.F01383, Migut.M00575, Migut.H01113, Migut.O00821, Migut.A01202, Migut.O00407, Migut.C00273, Migut.F01960, Migut.D02098, Migut.D02538, Migut.C00406,
Migut.N00561, Migut.L00939, Migut.O00328, Migut.O00673, Migut.E00596, Migut.F00120, Migut.H02196, Migut.G00273, Migut.M00060, Migut.D00616, Migut.A00266, Migut.K00814, Migut.D00723, Migut.L00112, Migut.I00953, Migut.D00399, Migut.J00479, Migut.D01193, Migut.A00082, Migut.L00987, Migut.N00370, Migut.B00580, Migut.L01535, Migut.N00207, Migut.E00583,
Migut.H01036, Migut.L01151, Migut.L01224, Migut.F00800, Migut.B01110, Migut.K01410, Migut.N01234, Migut.N01145, Migut.A00101, Migut.D00127, Migut.K00665, Migut.K01179, Migut.D01875, Migut.A00954, Migut.D01552, Migut.J00879, Migut.H01781, Migut.H01135, Migut.K00653, Migut.H00913, Migut.I01018, Migut.C00111, Migut.A01084, Migut.N02287, Migut.L00611,
Migut.J01131, Migut.M00189, Migut.N02940, Migut.K00039, Migut.J01432, Migut.M01966, Migut.E01630, Migut.C00101, Migut.C00256, Migut.L00061, Migut.N00670, Migut.L01818, Migut.K00944, Migut.E00840, Migut.D01227, Migut.B01782, Migut.B01046, Migut.N03314, Migut.B00516, Migut.N02402, Migut.H01010, Migut.F00777, Migut.B01708, Migut.O00792, Migut.L00295,
Migut.M00305, Migut.D01795, Migut.K01507, Migut.E01593, Migut.F01290, Migut.D01441, Migut.D00147, Migut.G01135, Migut.M00232, Migut.C00586, Migut.B01614, Migut.F01005, Migut.H01645, Migut.A00516, Migut.D00452, Migut.M01540, Migut.G00494, Migut.H00780, Migut.M01715, Migut.C00102, Migut.O00484, Migut.M00664, Migut.C00116, Migut.L01351, Migut.H00797,
Migut.K00356, Migut.F00450, Migut.E01555, Migut.G01244, Migut.O00305, Migut.G00412, Migut.B01014, Migut.O00489, Migut.H00738, Migut.D00288, Migut.A01087, Migut.G00563, Migut.M00830, Migut.E00664, Migut.E00665, Migut.G00886, Migut.F01194, Migut.H00928, Migut.K01471, Migut.O00690, Migut.E01344, Migut.H02556, Migut.H02122, Migut.J00607, Migut.E00470,
Migut.B00081, Migut.D00372, Migut.D01437, Migut.F01144, Migut.K00309, Migut.M00744, Migut.G00429, Migut.J00253, Migut.D00877, Migut.M00310, Migut.E01670, Migut.G00890, Migut.M00495, Migut.G01043, Migut.N02964, Migut.N01934, Migut.K00296, Migut.N02466, Migut.B00945, Migut.C00491, Migut.N00861, Migut.M01683, Migut.M01637, Migut.M01281, Migut.B01171,
Migut.N03051, Migut.F01281, Migut.G00554, Migut.K01121, Migut.H01362, Migut.A01234, Migut.B00833, Migut.F01883, Migut.L00230, Migut.K00960, Migut.G00514, Migut.J00183, Migut.H01767, Migut.H02202, Migut.H01798, Migut.F01099, Migut.M00468, Migut.F00251, Migut.E00342, Migut.O00422, Migut.H00287, Migut.K01487, Migut.N00371, Migut.E01052, Migut.D01490,
Migut.F00837, Migut.J01020, Migut.J00584, Migut.F01501, Migut.G00488, Migut.E00052, Migut.H02104, Migut.D02487, Migut.J01515, Migut.B01263, Migut.H01495, Migut.J00027, Migut.J00972, Migut.J00990, Migut.O00218, Migut.K01407, Migut.G01251, Migut.M00742, Migut.J00546, Migut.I00475, Migut.H00469, Migut.F01615, Migut.O00933, Migut.A00956, Migut.C00876,
Migut.K00915, Migut.N02148, Migut.N01890, Migut.E00519, Migut.O00762, Migut.E01170, Migut.J01026, Migut.M01906, Migut.M01030, Migut.K01152, Migut.D01022, Migut.E00424, Migut.G01000, Migut.K00809, Migut.F00013, Migut.L01800, Migut.A00751, Migut.A00131, Migut.O00163, Migut.M01521, Migut.D01985, Migut.C00739, Migut.H01270, Migut.I00595, Migut.D01656,
Migut.N02286, Migut.H01967, Migut.N02712, Migut.N00459, Migut.M01130, Migut.L00674, Migut.H00267, Migut.J01308, Migut.C00733, Migut.E00011, Migut.G00981, Migut.E01636, Migut.L00294, Migut.C00519, Migut.F00475, Migut.N00515, Migut.D01893, Migut.J01495, Migut.L01234, Migut.N01688, Migut.G01174, Migut.C00550, Migut.M01594, Migut.E00163, Migut.N02345,
Migut.E00275, Migut.M01981, Migut.C00721, Migut.N00424, Migut.D02279, Migut.M00290, Migut.M01184, Migut.F01136, Migut.N03118, Migut.A00283, Migut.J00735, Migut.N00171, Migut.H01134, Migut.D00478, Migut.M01378, Migut.C00345, Migut.O00215, Migut.F00463, Migut.M01777, Migut.D02442, Migut.E01761, Migut.H00985, Migut.O00649, Migut.B00997, Migut.L01271,
Migut.D02168, Migut.J01380, Migut.L00282, Migut.H01893, Migut.F01273, Migut.M01357, Migut.D00908, Migut.L01237, Migut.E00006, Migut.K00467, Migut.N03316, Migut.C00015, Migut.K01492, Migut.E00965, Migut.N03204, Migut.H00487, Migut.B00183, Migut.B01583, Migut.F00885, Migut.O00794, Migut.C01009, Migut.O00701, Migut.F01945, Migut.A00201, Migut.K01082,
Migut.A01218, Migut.B00406, Migut.M01098, Migut.K00237, Migut.E00536, Migut.I00408, Migut.N01344, Migut.L01191, Migut.L01469, Migut.F01559, Migut.F00330, Migut.D01246, Migut.A00176, Migut.E01618, Migut.B00207, Migut.D00161, Migut.C00172, Migut.M01769, Migut.C00104, Migut.M00749, Migut.B01554, Migut.H02467, Migut.N02239, Migut.E01727, Migut.O00572,
Migut.I00034, Migut.E01749, Migut.H00841, Migut.A00197, Migut.J01734, Migut.D01589, Migut.G00887, Migut.A01191, Migut.J00485, Migut.B00719, Migut.F01836, Migut.J01311, Migut.C01173, Migut.E01614, Migut.H02328, Migut.J01716, Migut.H01457, Migut.L00901, Migut.M01922, Migut.H02541, Migut.A00766, Migut.E01683, Migut.I01164, Migut.L01168, Migut.G00517,
Migut.E00051, Migut.N00938, Migut.E01147, Migut.A01170, Migut.N00012, Migut.M00217, Migut.C00400, Migut.B00059, Migut.B01143, Migut.D00669, Migut.H00226, Migut.H00329, Migut.D00558, Migut.O00639, Migut.C00319, Migut.B01688, Migut.N00899, Migut.E00524, Migut.J00824, Migut.B00328, Migut.A01227, Migut.B00655, Migut.N02708, Migut.O00919, Migut.B01262,
Migut.B01776, Migut.I00817, Migut.H00113, Migut.O00169, Migut.B01030, Migut.G00534, Migut.D01184, Migut.L00475, Migut.I00783, Migut.B01734, Migut.E00517, Migut.N00382, Migut.N02267, Migut.M00322, Migut.K00222, Migut.K00002, Migut.A00281, Migut.L01881, Migut.J00268, Migut.C00275, Migut.K01451, Migut.F01621, Migut.F00269, Migut.J00991, Migut.D00064,
Migut.H00216, Migut.I00072, Migut.D02110, Migut.K01109, Migut.D00603, Migut.K00909, Migut.C00997, Migut.I01029, Migut.M00634, Migut.K00265, Migut.N00037, Migut.H01157, Migut.G00367, Migut.O00878, Migut.D02243, Migut.K01005, Migut.B00526, Migut.B00777, Migut.O00146, Migut.F00630, Migut.D02207, Migut.N00463, Migut.D02176, Migut.O00764, Migut.L00850,
Migut.H00055, Migut.I00606, Migut.M00753, Migut.O00188, Migut.E01153, Migut.K00192, Migut.E00150, Migut.G00026, Migut.A00969, Migut.A01198, Migut.H00266, Migut.F00579, Migut.L01645, Migut.N00772, Migut.G01166, Migut.N00362, Migut.B00620, Migut.K00126, Migut.G00983, Migut.H00575, Migut.G00984, Migut.K01250, Migut.M00417, Migut.J01513, Migut.D01794,
Migut.B01138, Migut.H00198, Migut.B00648, Migut.B00459, Migut.N02681, Migut.J00961, Migut.N02232, Migut.K01088, Migut.D02153, Migut.I00780, Migut.M00508, Migut.E00862, Migut.I00974, Migut.B01018, Migut.H00949, Migut.I00463, Migut.F01416, Migut.C00100, Migut.E01413, Migut.J00380, Migut.F01848, Migut.I01113, Migut.D01891, Migut.M01575, Migut.H02212,
Migut.M01889, Migut.A00732, Migut.O00840, Migut.H00395, Migut.J01556, Migut.O00094, Migut.F01459, Migut.L00413, Migut.L01626, Migut.E01819, Migut.B01641, Migut.B01492, Migut.E00156, Migut.H00470, Migut.H00166, Migut.L01576, Migut.E00685, Migut.D02150, Migut.E00600, Migut.M00851, Migut.N02414, Migut.A00258, Migut.B01672, Migut.G00022, Migut.E01136,
Migut.I00454, Migut.B00724, Migut.L00208, Migut.L00267, Migut.L01304, Migut.O00236, Migut.E01590, Migut.K01202, Migut.N00056, Migut.H01808, Migut.B01571, Migut.O00698, Migut.I00825, Migut.B01882, Migut.D00226, Migut.D02029, Migut.E01686, Migut.B00085, Migut.I00201, Migut.D00766, Migut.O00371, Migut.N00591, Migut.B00704, Migut.E00026, Migut.M00610,
Migut.L01118, Migut.N02395, Migut.N02366, Migut.E00512, Migut.K00650, Migut.G00157, Migut.H01250, Migut.H00179, Migut.H00757, Migut.J00624, Migut.C01410, Migut.A01213, Migut.N00829, Migut.J01785, Migut.L00875, Migut.N02340, Migut.I00530, Migut.K01049, Migut.H00520, Migut.K00450, Migut.N02829, Migut.L01095, Migut.N00179, Migut.N03102, Migut.F01922,
Migut.F01658, Migut.O00680, Migut.M00613, Migut.G00978, Migut.B01419, Migut.M01667, Migut.A01078, Migut.N01087, Migut.B01259, Migut.E00702, Migut.L00489, Migut.H00916, Migut.M00678, Migut.D00939, Migut.B01694, Migut.L00465, Migut.D01143, Migut.K00774, Migut.G00297, Migut.G01247, Migut.J00062, Migut.I01147, Migut.N03285, Migut.J00358, Migut.E01086,
Migut.D00754, Migut.C00532, Migut.M00712, Migut.N00827, Migut.G00294, Migut.O00965, Migut.N00139, Migut.F01598, Migut.E01300, Migut.K00871, Migut.C01075, Migut.M01106, Migut.G00678, Migut.F00609, Migut.N02227, Migut.E00212, Migut.K00940, Migut.N00712, Migut.K00103, Migut.A00782, Migut.M02038, Migut.N00823, Migut.N03375, Migut.L00086, Migut.B00761,
Migut.G00577, Migut.O00907, Migut.A00861, Migut.J01543, Migut.D01593, Migut.C00106, Migut.N01917, Migut.O00663, Migut.F02104, Migut.C00853, Migut.F01165, Migut.N01719, Migut.J01894, Migut.L00296, Migut.M01306, Migut.J00049, Migut.B01523, Migut.N00311, Migut.H01789, Migut.B00331, Migut.K00197, Migut.F01063, Migut.F01018, Migut.G00688, Migut.J00780,
Migut.N03000, Migut.A01183, Migut.H01551, Migut.D01907, Migut.G00551, Migut.A00415, Migut.D00874, Migut.J01613, Migut.E01013, Migut.N00313, Migut.H00905, Migut.C00118, Migut.G00626, Migut.J00793, Migut.F01377, Migut.D00346, Migut.F01219, Migut.F01622, Migut.K00570, Migut.H02540, Migut.H01849, Migut.N02454, Migut.J01841, Migut.H00178, Migut.K00007,
Migut.B01074, Migut.F01921, Migut.L00194, Migut.O00855, Migut.O00296, Migut.E00427, Migut.I00409, Migut.M00816, Migut.B00763, Migut.N00082, Migut.K00180, Migut.O00941, Migut.O00619, Migut.H01994, Migut.D00750, Migut.N01723, Migut.F01793, Migut.O00737, Migut.B00019, Migut.D00270, Migut.O00569, Migut.F00966, Migut.A00699, Migut.F00577, Migut.O00831,
Migut.N00396, Migut.J01470, Migut.C00593, Migut.O00557, Migut.K01514, Migut.B01352, Migut.N01778, Migut.J00848, Migut.D02559, Migut.N00358, Migut.M01967, Migut.M00539, Migut.N00942, Migut.B00584, Migut.H02229, Migut.N00395, Migut.N01268, Migut.N01074, Migut.F01286, Migut.D02348, Migut.F00824, Migut.D01027, Migut.H01239, Migut.G00683, Migut.K00823,
Migut.A00601, Migut.A00533, Migut.F01248, Migut.M01591, Migut.J01424, Migut.L01520, Migut.E00563, Migut.C00537, Migut.D00439, Migut.F01408, Migut.N00883, Migut.E00974, Migut.H00912, Migut.D01748, Migut.F01807, Migut.J00859, Migut.N00372, Migut.O00589, Migut.H01561, Migut.N00336, Migut.A01119, Migut.H01402, Migut.A00171, Migut.O00377, Migut.O00872,
Migut.E00611, Migut.B01916, Migut.J00604, Migut.E00769, Migut.F00706, Migut.J01145, Migut.L01606, Migut.L00306, Migut.A01215, Migut.G01038, Migut.C00163, Migut.C00776, Migut.I00299, Migut.L00758, Migut.N02166, Migut.I00725, Migut.H02397, Migut.F01293, Migut.E00550, Migut.F00293, Migut.C00381, Migut.N01455, Migut.G00737, Migut.B01594, Migut.H01571,
Migut.K00824, Migut.J00012, Migut.M01662, Migut.B01839, Migut.F00926, Migut.N00187, Migut.N01242, Migut.B00649, Migut.K00901, Migut.D01001, Migut.L01244, Migut.N02158, Migut.K00592, Migut.D00815, Migut.K00862, Migut.D00868, Migut.E00291, Migut.G00286, Migut.C00064, Migut.J01356, Migut.F01882, Migut.L01284, Migut.D02028, Migut.H01354, Migut.J01275,
Migut.F00087, Migut.J01704, Migut.B00330, Migut.F00784, Migut.L00900, Migut.C00336, Migut.J01246, Migut.D00670, Migut.N00089, Migut.F01805, Migut.H00865, Migut.H00816, Migut.B00805, Migut.D01134, Migut.N01202, Migut.F01894, Migut.E00922, Migut.N00594, Migut.B00429, Migut.K01150, Migut.C00243, Migut.I00496, Migut.M00380, Migut.C01156, Migut.H01671,
Migut.K00421, Migut.H02524, Migut.I00336, Migut.F01712, Migut.C00863, Migut.H01775, Migut.A00568, Migut.C01179, Migut.I01172, Migut.F00935, Migut.N01677, Migut.A00826, Migut.N00957, Migut.J01550, Migut.A01216, Migut.H00248, Migut.C00664, Migut.D02358, Migut.N01012, Migut.G00685, Migut.F01720, Migut.J01641, Migut.C00339, Migut.C00255, Migut.J00045,
Migut.A00831, Migut.F01296, Migut.J00745, Migut.N00566, Migut.B01105, Migut.L01128, Migut.D01652, Migut.I00564, Migut.D01545, Migut.D02416, Migut.L00609, Migut.C00150, Migut.C00164, Migut.H00345, Migut.G00176, Migut.B01312, Migut.J01019, Migut.K00330, Migut.K00953, Migut.C00489, Migut.I00286, Migut.D01771, Migut.J01021, Migut.A00455, Migut.M00344,
Migut.A01197, Migut.M00541, Migut.J01842, Migut.H01930, Migut.C00651, Migut.N00042, Migut.L00974, Migut.N00785, Migut.N00466, Migut.E00068, Migut.C01038, Migut.H02234, Migut.B00268, Migut.O00239, Migut.M01072, Migut.B00916, Migut.M01174, Migut.I01073, Migut.A00920, Migut.N02453, Migut.M00532, Migut.N01140, Migut.N00993, Migut.M00786, Migut.F01312,
Migut.D02544, Migut.J01512, Migut.H01969, Migut.N01246, Migut.H01062, Migut.O00319, Migut.A00273, Migut.A01230, Migut.B01108, Migut.G01140, Migut.I00921, Migut.K01060, Migut.L01498, Migut.H02016, Migut.E01615, Migut.N00428, Migut.J01450, Migut.C00693, Migut.F01872, Migut.I00525, Migut.N03037, Migut.O00494, Migut.C01105, Migut.B01276, Migut.N02310,
Migut.A01222, Migut.N00072, Migut.H00652, Migut.B00381, Migut.D00830, Migut.N00163, Migut.K01495, Migut.H00745, Migut.N00841, Migut.M01721, Migut.L00506, Migut.K00472, Migut.C00117, Migut.D02311, Migut.K00949, Migut.M01123, Migut.I00529, Migut.G00795, Migut.F01213, Migut.K00394, Migut.F02041, Migut.C00665, Migut.B01068, Migut.B01121, Migut.K01052,
Migut.F02108, Migut.O00959, Migut.H00150, Migut.H00936, Migut.B01264, Migut.O00243, Migut.G01143, Migut.L00641, Migut.G00980, Migut.B01679, Migut.D02406, Migut.J01375, Migut.E00782, Migut.M01687, Migut.L00381, Migut.M01689, Migut.A00288, Migut.G00201, Migut.H01225, Migut.B00175, Migut.L00075, Migut.H00302, Migut.J01049, Migut.H01745, Migut.E00486,
Migut.F00210, Migut.D02200, Migut.E01334, Migut.D01862, Migut.E00911, Migut.O00301, Migut.N00995, Migut.K00685, Migut.M01315, Migut.K01000, Migut.L00584, Migut.C00801, Migut.O00372, Migut.B00107, Migut.L01286, Migut.N02125, Migut.H02222, Migut.B00124, Migut.H02428, Migut.J01377, Migut.C00530, Migut.C00675, Migut.G00326, Migut.J01065, Migut.N02411,
Migut.K01241, Migut.B00593, Migut.L01943, Migut.K01040, Migut.L00125, Migut.C00834, Migut.G00905, Migut.L00322, Migut.J01247, Migut.N01417, Migut.E01093, Migut.H01159
